AGORA2 Collinsella aerofaciens ERR2230156: Pentose phosphate pathway
Organism: Collinsella aerofaciens ERR2230156
12 reactions and 14 genes.

1. Deoxyribokinase (DRBK), EC 2.7.1.15
   ATP + 2-deoxy-D-ribose => 2-deoxy-D-ribose 5-phosphate(2-) + ADP + H+  (cytosol)
   Genes: ERR2230156.contigs.RAST.CDS.10

2. 2-Deoxy-D-ribose-5-phosphate acetaldehyde-lyase (DRPAr), EC 4.1.2.4
   2-deoxy-D-ribose 5-phosphate(2-) <=> Acetaldehyde + Glyceraldehyde 3-phosphate  (cytosol)
   Genes: ERR2230156.contigs.RAST.CDS.419

3. 2-dehydro-3-deoxy-D-gluconate-6-phosphate (EDA_R), EC 4.1.2.14
   2-Dehydro-3-deoxy-D-gluconate 6-phosphate <=> Glyceraldehyde 3-phosphate + Pyruvate  (cytosol)
   Genes: ERR2230156.contigs.RAST.CDS.306 and ERR2230156.contigs.RAST.CDS.306

4. Transaldolase (TALA), EC 2.2.1.2
   Glyceraldehyde 3-phosphate + Sedoheptulose 7-phosphate <=> D-Erythrose 4-phosphate + D-Fructose 6-phosphate  (cytosol)
   Genes: ERR2230156.contigs.RAST.CDS.1863 or ERR2230156.contigs.RAST.CDS.1825

5. Sedoheptulose 1,7-bisphosphate D-glyceraldehyde-3-phosphate-lyase (FBA3), EC 4.1.2.13
   Sedoheptulose 1,7-bisphosphate <=> Dihydroxyacetone phosphate + D-Erythrose 4-phosphate  (cytosol)
   Genes: ERR2230156.contigs.RAST.CDS.1368

6. Transketolase (TKT2), EC 2.2.1.1
   D-Erythrose 4-phosphate + D-xylulose 5-phosphate(2-) <=> D-Fructose 6-phosphate + Glyceraldehyde 3-phosphate  (cytosol)
   Genes: (ERR2230156.contigs.RAST.CDS.1861 or ERR2230156.contigs.RAST.CDS.873) or (ERR2230156.contigs.RAST.CDS.872 or ERR2230156.contigs.RAST.CDS.1862)

7. Transketolase (TKT1), EC 2.2.1.1
   alpha-D-Ribose 5-phosphate + D-xylulose 5-phosphate(2-) <=> Glyceraldehyde 3-phosphate + Sedoheptulose 7-phosphate  (cytosol)
   Genes: (ERR2230156.contigs.RAST.CDS.1861 or ERR2230156.contigs.RAST.CDS.873) or (ERR2230156.contigs.RAST.CDS.1862 or ERR2230156.contigs.RAST.CDS.872)

8. ATPSedoheptulose 7-phosphate 1-phosphotransferase (PFK_3), EC 2.7.1.11
   ATP + Sedoheptulose 7-phosphate => ADP + H+ + Sedoheptulose 1,7-bisphosphate  (cytosol)
   Genes: ERR2230156.contigs.RAST.CDS.1167

9. Ribokinase (RBK), EC 2.7.1.15
   ATP + D-ribose => ADP + H+ + alpha-D-Ribose 5-phosphate  (cytosol)
   Genes: ERR2230156.contigs.RAST.CDS.10

10. Phosphoribosylpyrophosphate Synthetase (PRPPS), EC 2.7.6.1
   ATP + alpha-D-Ribose 5-phosphate <=> AMP + H+ + 5-Phospho-alpha-D-ribose 1-diphosphate  (cytosol)
   Genes: ERR2230156.contigs.RAST.CDS.1495

11. Ribose-5-Phosphate Isomerase (RPI), EC 5.3.1.6
   alpha-D-Ribose 5-phosphate <=> D-ribulose 5-phosphate(2-)  (cytosol)
   Genes: ERR2230156.contigs.RAST.CDS.803

12. Ribulose 5-Phosphate 3-Epimerase (RPE), EC 5.1.3.1
   D-ribulose 5-phosphate(2-) <=> D-xylulose 5-phosphate(2-)  (cytosol)
   Genes: ERR2230156.contigs.RAST.CDS.1764